L-cysteine biosynthesis in Azohydromonas caseinilytica

Class: Amino-acid biosynthesis. Proteins placed by automatic annotation (unreviewed entries).

Sub-pathway: L-cysteine from L-serine
Step 2 of 2: cysteine synthase (EC 2.5.1.47). Genes: cysM (HHL10_03140, A0A848F5P2), cysK (HHL10_26325, A0A848FL14)
  O-acetyl-L-serine + hydrogen sulfide = L-cysteine + acetate [RHEA:14829]
